MapMan bin: Lipid metabolism > sphingolipid biosynthesis
Species: Gossypium hirsutum
Database: MapMan bin assignment (PLAZA 5.0)
Identifier: 5.4
Parent bin: Lipid metabolism
Child terms with annotated genes: Lipid metabolism > sphingolipid biosynthesis > serine C-palmitoyltransferase complex (10); Lipid metabolism > sphingolipid biosynthesis > delta-8 sphingolipid desaturase (SLD) (10); Lipid metabolism > sphingolipid biosynthesis > sphingolipid fatty acid 2-hydroxylase (FAH) (5); Lipid metabolism > sphingolipid biosynthesis > ceramide glucosyltransferase (GCS) (4); Lipid metabolism > sphingolipid biosynthesis > ceramide kinase (2); Lipid metabolism > sphingolipid biosynthesis > glycosylinositol phosphorylceramide (GIPC) biosynthesis (16); Lipid metabolism > sphingolipid biosynthesis > serine C-palmitoyltransferase regulator (ORM) (11); Lipid metabolism > sphingolipid biosynthesis > ketosphinganine reductase (TSC10) (6); Lipid metabolism > sphingolipid biosynthesis > sphingobase hydroxylase (SBH) (12); Lipid metabolism > sphingolipid biosynthesis > delta-4 sphingolipid desaturase (DSD) (4); Lipid metabolism > sphingolipid biosynthesis > ceramide synthase (LOH) (10); Lipid metabolism > sphingolipid biosynthesis > sphingosine transfer protein (7); Lipid metabolism > sphingolipid biosynthesis > sphingoid long-chain base kinase (6); Lipid metabolism > sphingolipid biosynthesis > sphingoid long-chain base phosphate phosphatase (2)

Lipid metabolism > sphingolipid biosynthesis > serine C-palmitoyltransferase complex (10):
- Gohir.A01G116600
- Gohir.A03G078101
- Gohir.A10G001900
- Gohir.A10G159000
- Gohir.A12G192800
- Gohir.D01G105000
- Gohir.D02G094200
- Gohir.D10G002000
- Gohir.D10G084100
- Gohir.D12G194900

Lipid metabolism > sphingolipid biosynthesis > delta-8 sphingolipid desaturase (SLD) (10):
- Gohir.D12G112900
- Gohir.A05G041800
- Gohir.A07G140600
- Gohir.A11G093100
- Gohir.D07G145900
- Gohir.D05G043500
- Gohir.A08G248100
- Gohir.D11G098000
- Gohir.D08G269200
- Gohir.A12G109900

Lipid metabolism > sphingolipid biosynthesis > sphingolipid fatty acid 2-hydroxylase (FAH) (5):
- Gohir.A02G089900
- Gohir.A06G119800
- Gohir.A06G182000
- Gohir.D02G107000
- Gohir.D06G124700

Lipid metabolism > sphingolipid biosynthesis > ceramide glucosyltransferase (GCS) (4):
Gohir.A05G025900 Gohir.A06G067200 Gohir.D05G027400 Gohir.D06G065800

Lipid metabolism > sphingolipid biosynthesis > ceramide kinase (2):
Gohir.A12G197000, Gohir.D12G199600

Lipid metabolism > sphingolipid biosynthesis > glycosylinositol phosphorylceramide (GIPC) biosynthesis (16):
- Gohir.A01G223900
- Gohir.A04G086200
- Gohir.A05G290400
- Gohir.A09G162100
- Gohir.A11G244900
- Gohir.A11G328300
- Gohir.A13G161600
- Gohir.D01G213000
- Gohir.D04G066900
- Gohir.D04G126200
- Gohir.D05G291601
- Gohir.D09G157700
- Gohir.D11G254901
- Gohir.D11G347150
- Gohir.D11G347200
- Gohir.D13G172400

Lipid metabolism > sphingolipid biosynthesis > serine C-palmitoyltransferase regulator (ORM) (11):
- Gohir.A08G110800
- Gohir.D08G124100
- Gohir.A11G098800
- Gohir.D11G103366
- Gohir.D12G239800
- Gohir.A07G136200
- Gohir.D12G117100
- Gohir.A12G113600
- Gohir.D07G141300
- Gohir.A12G238700
- Gohir.1Z049397

Lipid metabolism > sphingolipid biosynthesis > ketosphinganine reductase (TSC10) (6):
Gohir.A05G230300 Gohir.A05G230350 Gohir.A05G340100 Gohir.D04G078600 Gohir.D05G232700 Gohir.D05G232800

Lipid metabolism > sphingolipid biosynthesis > sphingobase hydroxylase (SBH) (12):
- Gohir.D02G125200
- Gohir.D02G125300
- Gohir.A03G100000
- Gohir.A03G100100
- Gohir.A03G100200
- Gohir.D02G125000
- Gohir.A06G111000
- Gohir.D12G168400
- Gohir.A03G098000
- Gohir.A12G165300
- Gohir.D06G114700
- Gohir.D02G125100

Lipid metabolism > sphingolipid biosynthesis > delta-4 sphingolipid desaturase (DSD) (4):
Gohir.A06G126400, Gohir.D10G025200, Gohir.D06G131200, Gohir.A10G024500

Lipid metabolism > sphingolipid biosynthesis > ceramide synthase (LOH) (10):
Gohir.A07G057800 Gohir.A12G024100 Gohir.A12G158200 Gohir.A13G040300 Gohir.A13G096600 Gohir.D07G062600 Gohir.D12G024700 Gohir.D12G161300 Gohir.D13G039000 Gohir.D13G089800

Lipid metabolism > sphingolipid biosynthesis > sphingosine transfer protein (7):
Gohir.A03G100600 Gohir.A12G045533 Gohir.A12G167700 Gohir.D02G115500 Gohir.D08G133133 Gohir.D12G044600 Gohir.D12G171400

Lipid metabolism > sphingolipid biosynthesis > sphingoid long-chain base kinase (6):
Gohir.A04G110200, Gohir.A12G011300, Gohir.D04G150400, Gohir.D12G011700, Gohir.D12G011780, Gohir.D13G058925

Lipid metabolism > sphingolipid biosynthesis > sphingoid long-chain base phosphate phosphatase (2):
Gohir.A09G129600, Gohir.D09G125600
